A KEGG organism pathway
Organism: Gordonia sp. KTR9 (Prokaryotes > Bacteria > Actinomycetota > Gordonia)
The steps and any description are KEGG's general ones. This genome's genes are matched to them by orthology.

[Interactions and regulation (reference wiring, genes placed by orthology)]
- Orthophosphate is linked to KTR9_0897 [senX3] (relation type not given).
- KTR9_0897 [senX3] activates KTR9_0898 [regX3] by phosphorylation.
- KTR9_0898 [regX3] induces expression of KTR9_3856 [pstS] and KTR9_0897 [senX3].
- Potassium cation activates KTR9_4019 [kdpD].
- KTR9_4019 [kdpD] activates KTR9_4018 [kdpE] by phosphorylation.
- KTR9_4018 [kdpE] induces expression of KTR9_4022 [kdpA], KTR9_4021 [kdpB] and KTR9_4020 [kdpC].
- KTR9_1311 [mprB] activates KTR9_1310 [mprA] by phosphorylation.
- KTR9_1310 [mprA] induces expression of KTR9_1312 [pepD]/KTR9_3434 [pepD].
- CO is linked to KTR9_1630 [devS]/KTR9_2064 [devS] (relation type not given).
- KTR9_1630 [devS]/KTR9_2064 [devS] activates KTR9_1629 [devR]/KTR9_2065 [devR] by phosphorylation.
- Nitric oxide is linked to KTR9_1630 [devS]/KTR9_2064 [devS] (relation type not given).
- KTR9_3611 [mtrB] activates KTR9_3612 [mtrA] by phosphorylation.
- KTR9_3612 [mtrA] induces expression of KTR9_0001 [dnaA].
- KTR9_2011 [glnD] activates KTR9_2010 [glnB].
- Oxygen is linked to KTR9_1755 [fixL] (relation type not given).

[Genes]
- KTR9_0319: Phosphodiesterase/alkaline phosphatase D [K01113; EC 3.1.3.1]
- KTR9_1614: Phosphodiesterase / alkaline phosphatase D [K01113; EC 3.1.3.1]
- KTR9_2105: Phosphodiesterase / alkaline phosphatase D [K01113; EC 3.1.3.1]
- KTR9_0897: Signal transduction histidine kinase [K07768; EC 2.7.13.3]
- KTR9_0898: DNA-binding response regulator [K07776]
- KTR9_3856: ABC-type phosphate transport system, periplasmic component [K02040]
- KTR9_1796: Trypsin-like serine protease [K04771; EC 3.4.21.107]
- KTR9_4019: Osmosensitive K+ channel histidine kinase [K07646; EC 2.7.13.3]
- KTR9_4018: transcriptional response regulators [K07667]
- KTR9_4022: K+-transporting ATPase, A chain [K01546]
- KTR9_4021: High-affinity K+ transport system, ATPase chain B [K01547; EC 7.2.2.6]
- KTR9_4020: K+-transporting ATPase, c chain [K01548]
- KTR9_4715: hypothetical protein [K07793]
- KTR9_4714: hypothetical protein [K07794]
- KTR9_4712: hypothetical protein [K07795]
- KTR9_2295: cytochrome oxidase assembly protein [K02259; EC 1.17.99.9]
- KTR9_1311: Signal transduction histidine kinase [K07653; EC 2.7.13.3]
- KTR9_1310: DNA-binding response regulator [K07669]
- KTR9_1312: Trypsin-like serine protease [K08372; EC 3.4.21.-]
- KTR9_3434: Trypsin-like serine protease [K08372; EC 3.4.21.-]
- KTR9_3611: Signal transduction histidine kinase [K07654; EC 2.7.13.3]
- KTR9_3612: Response regulator [K07670]
- KTR9_0001: ATPase involved in DNA replication initiation [K02313]
- KTR9_3485: ABC-type metal ion transport system, periplasmic component/surface adhesin [K11601]
- KTR9_3486: putative ABC transporter ATP-binding protein [K11603; EC 7.2.2.5]
- KTR9_3487: ABC-type Mn2+/Zn2+ transport systems, permease component [K11602]
- KTR9_3647: hypothetical protein [K14205; EC 2.3.2.3]
- KTR9_0356: D-alanyl-D-alanine dipeptidase [K08641; EC 3.4.13.22]
- KTR9_2480: D-alanyl-D-alanine carboxypeptidase [K07260; EC 3.4.17.14]
- KTR9_1275: Citrate lyase beta subunit [K01644; EC 4.1.3.34]
- KTR9_4311: Citrate lyase beta subunit [K01644; EC 4.1.3.34]
- KTR9_0463: Malic enzyme [K00027; EC 1.1.1.38]
- KTR9_0107: transcriptional response regulator [K07684]
- KTR9_1630: two-component histidine kinase [K07682; EC 2.7.13.3]
- KTR9_2064: histidine kinase-like protein, GAF superfamily [K07682; EC 2.7.13.3]
- KTR9_1629: DNA-binding response regulator [K07695]
- KTR9_2065: DNA-binding response regulator [K07695]
- KTR9_0426: Flp pilus assembly protein, ATPase CpaF [K02283; EC 7.4.2.8]
- KTR9_0427: type II secretion system F domain protein [K12510]
- KTR9_0428: Flp pilus assembly protein [K12511]
- KTR9_2011: UTP:GlnB (protein PII) uridylyltransferase [K00990; EC 2.7.7.59]
- KTR9_2010: Nitrogen regulatory protein PII [K04751]
- KTR9_1224: glutamine synthetase, type III [K01915; EC 6.3.1.2]
- KTR9_3071: glutamine synthetase, type I [K01915; EC 6.3.1.2]
- KTR9_3076: Glutamine synthetase, type I [K01915; EC 6.3.1.2]
- KTR9_4675: Glutamine synthetase, type III [K01915; EC 6.3.1.2]
- KTR9_0566: Acetyl-CoA acetyltransferase [K00626; EC 2.3.1.9]
- KTR9_1441: Acetyl-CoA acetyltransferase [K00626; EC 2.3.1.9]
- KTR9_1543: Acetyl-CoA acetyltransferase [K00626; EC 2.3.1.9]
- KTR9_1591: Acetyl-CoA acetyltransferase [K00626; EC 2.3.1.9]
- KTR9_1885: Acetyl-CoA acetyltransferase [K00626; EC 2.3.1.9]
- KTR9_2811: Acetyl-CoA acetyltransferase [K00626; EC 2.3.1.9]
- KTR9_2852: Acetyl-CoA acetyltransferase [K00626; EC 2.3.1.9]
- KTR9_3400: Acetyl-CoA acetyltransferase [K00626; EC 2.3.1.9]
- ltp3 (KTR9_3898): SCPx-related beta-ketoacyl-CoA thiolase [K00626; EC 2.3.1.9]
- KTR9_4095: Acetyl-CoA acetyltransferase [K00626; EC 2.3.1.9]
- KTR9_4297: Acetyl-CoA acetyltransferase [K00626; EC 2.3.1.9]
- KTR9_4356: Acetyl-CoA acetyltransferase [K00626; EC 2.3.1.9]
- KTR9_4412: Acetyl-CoA acetyltransferase [K00626; EC 2.3.1.9]
- KTR9_1964: Na+/H+-dicarboxylate symporter [K11103]
- KTR9_0689: TRAP-type C4-dicarboxylate transport system, periplasmic component [K11688]
- KTR9_2834: TRAP-type C4-dicarboxylate transport system periplasmic component [K11688]
- KTR9_0692: hypothetical protein [K11689]
- KTR9_2835: TRAP-type mannitol/chloroaromatic compound transport system, small permease component [K11689]
- KTR9_0693: TRAP-type C4-dicarboxylate transport system, large permease component [K11690]
- KTR9_2836: TRAP-type C4-dicarboxylate transport system, large permease component [K11690]
- KTR9_1755: Signal transduction histidine kinase [K14986; EC 2.7.13.3]
- KTR9_0415: cAMP-binding protein - catabolite gene activator and regulatory subunit of cAMP-dependent protein kinase [K10914]
- KTR9_1019: Glutaminase [K01425; EC 3.5.1.2]
- KTR9_1881: Glutaminase [K01425; EC 3.5.1.2]
- KTR9_0852: Cytochrome bd-type quinol oxidase, subunit 1 [K00425; EC 7.1.1.7]
- KTR9_0853: Cytochrome bd-type quinol oxidase, subunit 2 [K00426; EC 7.1.1.7]
- KTR9_0946: protein tyrosine phosphatase [K25307; EC 3.1.3.48]
- KTR9_3086: Protein-tyrosine phosphatase [K25307; EC 3.1.3.48]

Name of this pathway: Two-component system - Gordonia sp. KTR9
KEGG pathway gor02020
Class: Environmental Information Processing > Signal transduction
